Biosynthesis of ansamycins - Phenylobacterium montanum
KEGG pathway caul01051
Organism: Phenylobacterium montanum (Prokaryotes > Bacteria > Alphaproteobacteria > Phenylobacterium)
Genes are placed on KEGG's reference pathway by orthology. The organism may not use every step.
Class: Metabolism > Metabolism of terpenoids and polyketides

Reactions
Aminofructose 6-phosphate => Iminoerythrose 4-phosphate. Aminofructose 6-phosphate + D-Ribose 5-phosphate <=> Iminoerythrose 4-phosphate + Sedoheptulose 7-phosphate (R06590, EC 2.2.1.1). Catalysed by transketolase: tkt (KCG34_02095), tkt (KCG34_16045).

Other genes on the map
KCG34_24295: bifunctional 3-(3-hydroxy-phenyl)propionate/3-hydroxycinnamic acid hydroxylase [K16022]
